# Photosynthesis > photophosphorylation > photosystem II > LHC-II complex > component LHCb6

Organism: Aegilops tauschii
Source: MapMan bin assignment (PLAZA 5.0)

Genes assigned to this bin (1):
- AET2Gv20730000

Identifier: 1.1.1.1.4
Parent bin: Photosynthesis > photophosphorylation > photosystem II > LHC-II complex
